Gut microbiome atlas model msp_0669: Phenylalanine, tyrosine and tryptophan biosynthesis
Organism: unclassified Ruminococcaceae (metagenomic species pangenome msp_0669)
16 reactions.
The model file names no subsystems; reactions are grouped by the subsystem or pathway that their identifiers have in BiGG, VMH, KEGG or MetaCyc, so a group may be only a fragment of its pathway.

1. L-Serine hydro-lyase (adding indoleglycerol-phosphate) (rxn00474), EC 4.2.1.20
   L-Serine + indol => H2O + L-Tryptophan  (cytosol)

2. L-Arogenate hydro-lyase (decarboxylating) (rxn00490), EC 4.2.1.51, 4.2.1.91
   H+ + Pretyrosine => H2O + CO2 + L-Phenylalanine  (cytosol)

3. Phosphoenolpyruvate:D-erythrose-4-phosphate (rxn01332), EC 2.5.1.54, 4.1.2.15
   H2O + Phosphoenolpyruvate + D-Erythrose4-phosphate => Phosphate + H+ + DAHP  (cytosol)

4. 2-Dehydro-3-deoxy-D-arabino-heptonate 7-phosphate phosphate-lyase (rxn02212), EC 4.2.3.4, 4.6.1.3
   DAHP => Phosphate + H+ + 5-Dehydroquinate  (cytosol)

5. 3-Dehydroquinate hydro-lyase (rxn02213), EC 4.2.1.10
   5-Dehydroquinate => H2O + 3-Dehydroshikimate  (cytosol)

6. Shikimate:NADP+ 5-oxidoreductase (rxn01740), EC 1.1.1.25, 1.1.1.282
   NADP + Shikimate <=> NADPH + H+ + 3-Dehydroshikimate  (cytosol)

7. (1S,2R)-1-C-(indol-3-yl)glycerol 3-phosphate (rxn01682), EC 4.1.2.8, 4.2.1.20
   Glyceraldehyde3-phosphate + indol => Indoleglycerol phosphate  (cytosol)

8. ATP:shikimate 3-phosphotransferase (rxn01739), EC 2.7.1.71
   ATP + Shikimate => ADP + 3-phosphoshikimate  (cytosol)

9. Phosphoenolpyruvate:3-phosphoshikimate (rxn02476), EC 2.5.1.19
   Phosphoenolpyruvate + 3-phosphoshikimate <=> Phosphate + H+ + 5-O--1-Carboxyvinyl-3-phosphoshikimate  (cytosol)

10. 5-O-(1-Carboxyvinyl)-3-phosphoshikimate phosphate-lyase (rxn01255), EC 4.2.3.5
   5-O--1-Carboxyvinyl-3-phosphoshikimate => Phosphate + H+ + Chorismate  (cytosol)

11. Chorismate pyruvate-lyase (amino-accepting) (rxn00726), EC 4.1.3.27
   NH3 + Chorismate => H2O + Pyruvate + H+ + Anthranilate  (cytosol)

12. N-(5-Phospho-D-ribosyl)anthranilate:pyrophosphate (rxn00791), EC 2.4.2.18
   Anthranilate + PRPP => PPi + N-5-phosphoribosyl-anthranilate  (cytosol)

13. Chorismate pyruvate-lyase (amino-accepting) (rxn00727), EC 4.1.3.27
   L-Glutamine + Chorismate => Pyruvate + L-Glutamate + H+ + Anthranilate  (cytosol)

14. Chorismate pyruvatemutase (rxn01256), EC 5.4.99.5
   Chorismate => Prephenate  (cytosol)

15. Prephenate hydro-lyase (decarboxylating) (rxn01000), EC 4.2.1.51, 4.2.1.91
   H+ + Prephenate => H2O + CO2 + Phenylpyruvate  (cytosol)

16. Prephenate:NAD+ oxidoreductase(decarboxylating) (rxn01268), EC 1.3.1.12, 1.3.1.43, 1.3.1.52
   NAD + Prephenate => NADH + CO2 + p-hydroxyphenylpyruvate  (cytosol)